Pathway: Peroxisome - Pocillopora damicornis (lace coral)
KEGG pathway pdam04146
Organism: Pocillopora damicornis (lace coral) (Eukaryotes > Animals > other Eumetazoa > Cnidarians)
Derived from the reference map by orthology, which does not show that the pathway is active here.
Class: Cellular Processes > Transport and catabolism

Interactions and regulation (reference wiring, genes placed by orthology):
- 113682022 [PEX1] is linked to 113685384 [PEX6] (relation type not given).
- 113685384 [PEX6] is linked to 113671053 [PEX26] (relation type not given).
- 113671889 [PEX7] is linked to 113678750 [PEX5] (relation type not given).
- 113678750 [PEX5] is linked to 113680706 [PEX14] (relation type not given).
- 113686061 [PEX13] is linked to 113680706 [PEX14] (relation type not given).

Genes:
- 113683241: peroxisomal membrane protein PEX16-like [K13335]
- 113672874: peroxisomal biogenesis factor 19-like [K13337]
- 113678399: ATP-binding cassette sub-family D member 3-like isoform X1 [K05677; EC 7.6.2.4]
- 113682022: peroxisome biogenesis factor 1-like [K13338; EC 3.6.4.-]
- 113685384: peroxisome assembly factor 2-like [K13339; EC 3.6.4.-]
- 113671053: peroxisome assembly protein 26-like isoform X1 [K13340]
- 113671889: peroxisomal targeting signal 2 receptor-like [K13341]
- 113678750: peroxisomal targeting signal 1 receptor-like isoform X1 [K13342]
- 113680706: peroxisomal membrane protein PEX14-like isoform X1 [K13343]
- 113686061: peroxisomal membrane protein PEX13-like [K13344]
- 113671493: peroxisome assembly protein 12-like [K13345]
- 113685826: peroxisome biogenesis factor 10-like isoform X1 [K13346; EC 2.3.2.27]
- 113680199: peroxisome biogenesis factor 2-like isoform X1 [K06664; EC 2.3.2.27, 2.3.2.36]
- 113682896: peroxisomal membrane protein 2-like [K13347]
- 113664955: protein Mpv17-like [K13348]
- 113664966: protein Mpv17-like [K13348]
- 113664967: protein Mpv17-like isoform X1 [K13348]
- 113668692: protein sym-1-like [K13348]
- 113672582: peroxisomal membrane protein 11A-like [K13352]
- 113679212: peroxisomal membrane protein 11C-like [K13353]
- 113664903: peroxisomal membrane protein PMP34-like [K13354]
- 113664752: 2-hydroxyacyl-CoA lyase 1-like [K12261; EC 4.1.2.63]
- 113684028: alpha-methylacyl-CoA racemase-like [K01796; EC 5.1.99.4]
- 113685168: phytanoyl-CoA dioxygenase, peroxisomal-like [K00477; EC 1.14.11.18]
- 113684416: peroxisomal acyl-coenzyme A oxidase 3-like [K00232; EC 1.3.3.6]
- 113682342: putative acyl-coenzyme A oxidase 3.2, peroxisomal [K00232; EC 1.3.3.6]
- 113676114: peroxisomal acyl-coenzyme A oxidase 1-like [K00232; EC 1.3.3.6]
- 113673079: peroxisomal acyl-coenzyme A oxidase 1-like [K00232; EC 1.3.3.6]
- 113682820: acyl-coenzyme A oxidase 2, peroxisomal-like [K00232; EC 1.3.3.6]
- 113684402: peroxisomal multifunctional enzyme type 2-like isoform X1 [K12405; EC 1.1.1.-, 4.2.1.107, 4.2.1.119]
- 113669310: non-specific lipid-transfer protein-like [K08764; EC 2.3.1.176]
- 113669526: non-specific lipid-transfer protein-like [K08764; EC 2.3.1.176]
- 113666427: bile acid-CoA:amino acid N-acyltransferase-like [K00659; EC 2.3.1.65, 3.1.2.27, 3.1.2.2]
- 113665467: bile acid-CoA:amino acid N-acyltransferase-like [K00659; EC 2.3.1.65, 3.1.2.27, 3.1.2.2]
- 113665012: acyl-coenzyme A amino acid N-acyltransferase 2-like isoform X1 [K00659; EC 2.3.1.65, 3.1.2.27, 3.1.2.2]
- 113673646: peroxisomal 2,4-dienoyl-CoA reductase-like [K13237; EC 1.3.1.124]
- 113677153: delta(3,5)-Delta(2,4)-dienoyl-CoA isomerase, mitochondrial-like [K12663; EC 5.3.3.21]
- 113680347: ATP-binding cassette sub-family D member 2-like [K05676; EC 7.6.2.4]
- 113684939: ATP-binding cassette sub-family D member 4-like [K05678; EC 7.6.2.8]
- 113677954: long-chain-fatty-acid--CoA ligase 1-like [K01897; EC 6.2.1.3]
- 113677955: long-chain-fatty-acid--CoA ligase 1-like [K01897; EC 6.2.1.3]
- 113677978: long-chain-fatty-acid--CoA ligase 5-like [K01897; EC 6.2.1.3]
- 113668766: long-chain-fatty-acid--CoA ligase 4-like [K01897; EC 6.2.1.3]
- 113680864: peroxisomal trans-2-enoyl-CoA reductase-like [K07753; EC 1.3.1.38]
- 113665868: enoyl-CoA delta isomerase 2, mitochondrial-like [K13239; EC 5.3.3.8]
- 113667515: nudix hydrolase 11-like [K17879; EC 3.6.1.77]
- 113664207: nucleoside diphosphate-linked moiety X motif 19-like [K13355; EC 3.6.1.77]
- 113686874: carnitine O-acetyltransferase-like [K00624; EC 2.3.1.7]
- 113685234: peroxisomal carnitine O-octanoyltransferase-like [K05940; EC 2.3.1.137]
- 113671828: malonyl-CoA decarboxylase, mitochondrial-like [K01578; EC 4.1.1.9]
- 113671924: dihydroxyacetone phosphate acyltransferase-like [K00649; EC 2.3.1.42]
- 113686405: alkyldihydroxyacetonephosphate synthase, peroxisomal-like [K00803; EC 2.5.1.26]
- 113670416: fatty acyl-CoA reductase 1-like [K13356; EC 1.2.1.84]
- 113684393: mevalonate kinase-like isoform X1 [K00869; EC 2.7.1.36]
- 113667170: phosphomevalonate kinase-like [K13273; EC 2.7.4.2]
- 113671821: serine--pyruvate aminotransferase-like [K00830; EC 2.6.1.44, 2.6.1.45, 2.6.1.51]
- 113671855: serine--pyruvate aminotransferase-like [K00830; EC 2.6.1.44, 2.6.1.45, 2.6.1.51]
- 113674980: D-amino-acid oxidase-like isoform X1 [K00273; EC 1.4.3.3]
- 113686080: D-amino-acid oxidase-like isoform X1 [K00273; EC 1.4.3.3]
- 113684265: D-amino-acid oxidase-like [K00273; EC 1.4.3.3]
- 113672502: isocitrate dehydrogenase [NADP] cytoplasmic-like [K00031; EC 1.1.1.42]
- 113672927: LOW QUALITY PROTEIN: isocitrate dehydrogenase [NADP] cytoplasmic-like [K00031; EC 1.1.1.42]
- 113684472: peroxisomal sarcosine oxidase-like [K00306; EC 1.5.3.1, 1.5.3.7]
- 113674342: hydroxymethylglutaryl-CoA lyase, mitochondrial-like [K01640; EC 4.1.3.4]
- 113671181: hydroxyacid oxidase 1-like [K11517; EC 1.1.3.15]
- 113677328: hydroxyacid oxidase 1-like isoform X1 [K11517; EC 1.1.3.15]
- 113674752: catalase-like [K03781; EC 1.11.1.6]
- 113674839: catalase-like [K03781; EC 1.11.1.6]
- 113683318: peroxiredoxin-5, mitochondrial-like [K11187; EC 1.11.1.24]
- 113676621: superoxide dismutase [Cu-Zn]-like [K04565; EC 1.15.1.1]
- 113676622: superoxide dismutase [Cu-Zn], chloroplastic-like [K04565; EC 1.15.1.1]
- 113676625: superoxide dismutase [Cu-Zn]-like [K04565; EC 1.15.1.1]
- 113683246: superoxide dismutase [Cu-Zn]-like isoform X1 [K04565; EC 1.15.1.1]
- 113683247: superoxide dismutase [Cu-Zn]-like [K04565; EC 1.15.1.1]
- 113672551: superoxide dismutase [Mn], mitochondrial-like [K04564; EC 1.15.1.1]
- 113673740: uncharacterized protein LOC113673740 [K04564; EC 1.15.1.1]
- 113686980: bifunctional epoxide hydrolase 2-like isoform X1 [K08726; EC 3.3.2.10, 3.1.3.76]
- 113679135: glutathione S-transferase kappa 1-like [K13299; EC 2.5.1.18]
- 113669307: xanthine dehydrogenase/oxidase-like [K00106; EC 1.17.1.4, 1.17.3.2]
- 113664414: xanthine dehydrogenase/oxidase-like [K00106; EC 1.17.1.4, 1.17.3.2]
- 113684296: xanthine dehydrogenase/oxidase-like [K00106; EC 1.17.1.4, 1.17.3.2]
- 113667508: dehydrogenase/reductase SDR family member 4-like isoform X1 [K11147; EC 1.1.-.-]
